Organism: Mus musculus (translated from human by orthology)

Regulation collected from pathway and interaction resources:
- Tbk1 (Serine/threonine-protein kinase TBK1) activates [this gene product] [CancerCellMap, HINT, HPRD, InnateDB, IntAct, PhosphoPoint, SPIKE, Wang; PMID 14560022, 14743216, 19820708, 21903422, 21931555, 27620379, 29251827, 32707033, 17145710]
- Ikbke (Inhibitor of nuclear factor kappa-B kinase subunit epsilon) acts on [this gene product] [CancerCellMap, HINT, HPRD, InnateDB, PhosphoPoint; PMID 14560022, 21931555]
- Signalling regulators without a cited paper, each activates [this gene product]: Jun, Nfkb1 [KEGG]
- Ar (Androgen receptor) regulates transcription of [this gene product] [HTRIdb; PMID 20610535]
- Foxp3 (Forkhead box protein P3) regulates transcription of [this gene product] [HTRIdb; PMID 20554955]
- Transcription factors without a cited paper, each regulates transcription of [this gene product]: Ets1 [KEGG, PAZAR, DoRothEA confidence D]
- Binding partners, no direction known: Apba3 [HINT, InnateDB; PMID 21903422, 33961781]; Cebpb [KEGG]; Fos [KEGG]; Irf5 [KEGG]; Jun [KEGG]; Myc [KEGG]; Nfkb1 [KEGG]; Ticam1 [HPRD, InnateDB; PMID 15611223, 17982077]

Target: Azi2
Identifier: Q9QYP6
Protein name: 5-azacytidine-induced protein 2